MapMan bin: Protein homeostasis > ubiquitin-proteasome system > ubiquitin-fold protein deconjugation > RUB deconjugation > deneddylase activities > deneddylase (DEN1)
Species: Cucumis sativus
Database: MapMan bin assignment (MapMan store resource 536)
Identifier: 19.2.3.3.2.3
Parent bin: Protein homeostasis > ubiquitin-proteasome system > ubiquitin-fold protein deconjugation > RUB deconjugation > deneddylase activities

Genes assigned to this bin (1):
- csav3_6g021480
